Phosphatidylethanolamine biosynthesis in Photobacterium indicum

Class: Phospholipid metabolism. Proteins placed by automatic annotation (unreviewed entries).

Sub-pathway: phosphatidylethanolamine from CDP-diacylglycerol
Step 2 of 2: phosphatidylserine decarboxylase (EC 4.1.1.65). Genes: psd (C9J47_24850, A0A2T3L1R7)
  a 1,2-diacyl-sn-glycero-3-phospho-L-serine + H(+) = a 1,2-diacyl-sn-glycero-3-phosphoethanolamine + CO2 [RHEA:20828]
